Glutathione biosynthesis in Paecilomyces variotii

Class: Sulfur metabolism. Proteins placed by automatic annotation (unreviewed entries).

Sub-pathway: glutathione from L-cysteine and L-glutamate
Step 1 of 2: glutamate--cysteine ligase (EC 6.3.2.2). Genes: C8Q69DRAFT_23708 (A0A443I5T0)
  L-cysteine + L-glutamate + ATP = gamma-L-glutamyl-L-cysteine + ADP + phosphate + H(+) [RHEA:13285]
Step 2 of 2: glutathione synthase (EC 6.3.2.3). Genes: C8Q69DRAFT_454742 (A0A443I8L9)
  gamma-L-glutamyl-L-cysteine + glycine + ATP = glutathione + ADP + phosphate + H(+) [RHEA:13557]

Not placed at a step:
Other members. Genes: C8Q69DRAFT_487121 (A0A443HRI0)
